Pathway: Riboflavin metabolism - Bombus impatiens (common eastern bumble bee)
KEGG pathway bim00740
Organism: Bombus impatiens (common eastern bumble bee) (Eukaryotes > Animals > Insects > Hymenoptera)
The steps and any description are KEGG's general ones. This genome's genes are matched to them by orthology.
Class: Metabolism > Metabolism of cofactors and vitamins

[Reactions]
  Riboflavin => FMN. ATP + Riboflavin <=> ADP + FMN (R00549, EC 2.7.1.26). Catalysed by riboflavin kinase: Rfk (100743496).
  FMN => FAD. ATP + FMN <=> Diphosphate + FAD (R00161, EC 2.7.7.2). Catalysed by FAD synthetase: 100740592, 100740658.
  FMN => Riboflavin. FMN + H2O <=> Riboflavin + Orthophosphate (R00548, EC 3.1.3.2). Catalysed by low molecular weight phosphotyrosine protein phosphatase: 100744878, 100748916; lysosomal acid phosphatase: 100742410, 105681076.
  Riboflavin => Reduced riboflavin. Reduced riboflavin + NADP+ <=> Riboflavin + NADPH + H+ (R05707, EC 1.5.1.30). Catalysed by biliverdin reductase / flavin reductase: 100749252.
  FAD => FADH2. FAD + NADPH + H+ <=> FADH2 + NADP+ (R09520, EC 1.5.1.30). Catalysed by biliverdin reductase / flavin reductase: 100749252.
